Tricarboxylic acid cycle in Citreimonas salinaria

Class: Carbohydrate metabolism. Proteins placed by automatic annotation (unreviewed entries).

Sub-pathway: isocitrate from oxaloacetate
Step 1 of 2: citrate synthase (unknown stereospecificity) (EC 2.3.3.16); citrate (Si)-synthase (EC 2.3.3.1). Genes: SAMN05444340_102181 (A0A1H3G8J8)
  oxaloacetate + acetyl-CoA + H2O = citrate + CoA + H(+) [RHEA:16845]
Step 2 of 2: aconitate hydratase (EC 4.2.1.3); 2-methylisocitrate dehydratase (EC 4.2.1.99). Genes: SAMN05444340_102109 (A0A1H3G4E2)
  citrate = D-threo-isocitrate [RHEA:10336]
  (2S,3R)-3-hydroxybutane-1,2,3-tricarboxylate = 2-methyl-cis-aconitate + H2O [RHEA:17941]

Sub-pathway: succinate from succinyl-CoA (ligase route)
Step 1 of 1: succinate--CoA ligase (ADP-forming) (EC 6.2.1.5); succinate--CoA ligase (GDP-forming) (EC 6.2.1.4). Genes: sucD (SAMN05444340_10752, A0A1H3JJ48)
  succinate + ATP + CoA = succinyl-CoA + ADP + phosphate [RHEA:17661]
  GTP + succinate + CoA = succinyl-CoA + GDP + phosphate [RHEA:22120]
Step 1 of 1: succinate--CoA ligase (ADP-forming) (EC 6.2.1.5); succinate--CoA ligase (GDP-forming) (EC 6.2.1.4); malate--CoA ligase (EC 6.2.1.9). Genes: sucC (SAMN05444340_10754, A0A1H3JI63)
  succinate + ATP + CoA = succinyl-CoA + ADP + phosphate [RHEA:17661]
  GTP + succinate + CoA = succinyl-CoA + GDP + phosphate [RHEA:22120]
  (S)-malate + ATP + CoA = (S)-malyl-CoA + ADP + phosphate [RHEA:26193]

Sub-pathway: fumarate from succinate (eukaryal route)
Step 1 of 1: succinate dehydrogenase (EC 1.3.5.1). Genes: SAMN05444340_10767 (A0A1H3JIR4), SAMN05444340_10765 (A0A1H3JIS2), SAMN05444340_12914 (A0A1H3NR89)
  a quinone + succinate = fumarate + a quinol [RHEA:40523]

Sub-pathway: (S)-malate from fumarate
Step 1 of 1: fumarate hydratase (EC 4.2.1.2). Genes: fumC (SAMN05444340_10559, A0A1H3III4)
  (S)-malate = fumarate + H2O [RHEA:12460]

Not placed at a step:
Other members. Genes: SAMN05444340_103259 (A0A1H3H8U6), SAMN05444340_12419 (A0A1H3NH78)
